MapMan bin: Protein homeostasis > protein quality control > plastidial Hsp70 chaperone system > co-chaperone (Hsp40)
Species: Beta vulgaris
Database: MapMan bin assignment (PLAZA 5.0)
Identifier: 19.1.4.2
Parent bin: Protein homeostasis > protein quality control > plastidial Hsp70 chaperone system

Genes assigned to this bin (4):
EL10Ac9g21497, EL10Ac5g11461, EL10Ac9g21879, EL10Ac8g20433
